Coenzyme metabolism > coenzyme A biosynthesis > phosphopantothenoylcysteine synthetase
Oryza sativa Japonica Group, MapMan bin assignment (MapMan store resource 541)

Identifier: 7.4.3
Parent bin: Coenzyme metabolism > coenzyme A biosynthesis

Genes assigned to this bin (2):
- LOC4344795 (phosphopantothenate--cysteine ligase 2-like)
- LOC4329749 (phosphopantothenate--cysteine ligase 1-like)
